Pathway: Ascorbate and aldarate metabolism - Coprothermobacter proteolyticus
KEGG pathway cpo00053
Organism: Coprothermobacter proteolyticus (Prokaryotes > Bacteria > Coprothermobacterota > Coprothermobacter)
Genes are placed on KEGG's reference pathway by orthology. The organism may not use every step.
Class: Metabolism > Carbohydrate metabolism

Reactions
UDP-glucose => UDP-glucuronate. UDP-glucose + H2O + 2 NAD+ <=> UDP-glucuronate + 2 NADH + 2 H+ (R00286, EC 1.1.1.22). Catalysed by UDPglucose 6-dehydrogenase: COPRO5265_0430.
Ascorbate => L-Ascorbate 6-phosphate. Protein N(pi)-phospho-L-histidine + Ascorbate <=> Protein histidine + L-Ascorbate 6-phosphate (R07671, EC 2.7.1.194). Catalysed by ascorbate PTS system EIIA or EIIAB component: COPRO5265_0027; ascorbate PTS system EIIB component: COPRO5265_0029, COPRO5265_0846; ascorbate PTS system EIIC component: COPRO5265_0028, COPRO5265_0847.
